Clusters of the STRING functional association network
Organism: Daphnia magna
Each line gives the genes, then the name.

APZ42_031668, APZ42_023092, APZ42_013655, APZ42_023676, APZ42_016508 -> Beta-catenin phosphorylation cascade
APZ42_032647, APZ42_030900, APZ42_014497, APZ42_026781, APZ42_021891, APZ42_016948 -> Neuropeptide Y receptor activity, and Prostanoid ligand receptors
EOG090X08Y3, APZ42_014862, APZ42_022515, APZ42_019376, APZ42_034456, APZ42_011652, APZ42_014481, APZ42_011276, APZ42_011769, APZ42_032455, APZ42_032519, APZ42_031926, APZ42_031924, APZ42_031647, APZ42_025954, APZ42_024498, APZ42_024451, APZ42_022566, APZ42_021907, APZ42_021405, APZ42_020935, APZ42_020451 -> Mixed, incl. GTPase complex, and Regulator of G protein signalling domain
EOG090X08Y3, APZ42_014862, APZ42_022515, APZ42_019376, APZ42_011652, APZ42_014481, APZ42_011276, APZ42_032455, APZ42_031647, APZ42_025954, APZ42_024498, APZ42_022566, APZ42_021907, APZ42_020451 -> GTPase complex, and Regulator of G protein signalling domain
EOG090X08Y3, APZ42_022515, APZ42_019376, APZ42_014481, APZ42_032455 -> G beta:gamma signalling through CDC42, and Phosducin
APZ42_014862, APZ42_011652, APZ42_011276, APZ42_031647, APZ42_020451 -> RGS, subdomain 1/3, and G-protein alpha subunit, group I
APZ42_033509, APZ42_018929, APZ42_018758, APZ42_014177, APZ42_014200, APZ42_017078, APZ42_012020, APZ42_018931, APZ42_014957, APZ42_012213, APZ42_031889, APZ42_026741 -> Peptide ligand-binding receptors, and Neuropeptide binding
APZ42_033509, APZ42_018929, APZ42_017078, APZ42_012213, APZ42_031889, APZ42_026741 -> Peptide ligand-binding receptors
APZ42_018758, APZ42_014177, APZ42_014200, APZ42_012020, APZ42_014957 -> Neuropeptide Y receptor family, and Neuropeptide binding
APZ42_018553, APZ42_013683, APZ42_028364, APZ42_023658, APZ42_021418 -> Mixed, incl. Adrenaline signalling through Alpha-2 adrenergic receptor, and Ecdysis-triggering hormone receptor activity
APZ42_019661, APZ42_012396, APZ42_019920, APZ42_014112, APZ42_021471, APZ42_016285 -> 7TM GPCR, serpentine receptor class w (Srw), and Ecdysis-triggering hormone receptor activity
APZ42_024667, APZ42_025434, APZ42_025447, APZ42_028704, APZ42_030782, APZ42_011413, APZ42_031945, APZ42_025444, APZ42_018707, APZ42_030970, APZ42_030958, APZ42_030276, APZ42_028597, APZ42_028706, APZ42_027137, APZ42_025535, APZ42_025431, APZ42_025435, APZ42_025440, APZ42_022938, APZ42_021711, APZ42_021304, APZ42_021106, APZ42_021145, APZ42_020933, APZ42_017621 -> Opsins, and Arrestin
APZ42_024667, APZ42_025434, APZ42_025447, APZ42_028704, APZ42_030782, APZ42_011413, APZ42_031945, APZ42_025444, APZ42_018707, APZ42_030276, APZ42_028597, APZ42_028706, APZ42_027137, APZ42_025535, APZ42_025431, APZ42_025435, APZ42_025440, APZ42_022938, APZ42_021711, APZ42_021145, APZ42_017621 -> Opsin, and Arrestin
APZ42_024667, APZ42_025434, APZ42_025447, APZ42_028704, APZ42_011413, APZ42_031945, APZ42_018707, APZ42_030276, APZ42_027137, APZ42_025535, APZ42_025431, APZ42_025440, APZ42_022938, APZ42_021711, APZ42_021145, APZ42_017621 -> Chromophore, and Arrestin
APZ42_024667, APZ42_025447, APZ42_011413, APZ42_018707, APZ42_030276, APZ42_027137, APZ42_025535, APZ42_025431, APZ42_022938, APZ42_021711, APZ42_017621 -> Arrestin, and Visual pigments (opsins) retinal binding site
APZ42_024667, APZ42_030276, APZ42_027137, APZ42_025535, APZ42_025431, APZ42_022938 -> Arrestin, and Visual pigments (opsins) retinal binding site
APZ42_014115, APZ42_033734, APZ42_018405, APZ42_019500, APZ42_010921, APZ42_028178, APZ42_014884, APZ42_014818, APZ42_012524, APZ42_012153, APZ42_011221, APZ42_011420, APZ42_005294, APZ42_032454, APZ42_032467, APZ42_031509, APZ42_030744, APZ42_030675, APZ42_029857, APZ42_028852, APZ42_028173, APZ42_028180, APZ42_028171, APZ42_027931, APZ42_027670, APZ42_027199, APZ42_027340, APZ42_026734, APZ42_026731, APZ42_026439, APZ42_026174, APZ42_025759, APZ42_025237, APZ42_025033, APZ42_024998, APZ42_024914, APZ42_023176, APZ42_022348, APZ42_022521, APZ42_022009, APZ42_021544, APZ42_021546, APZ42_021120, APZ42_021121, APZ42_020496, APZ42_019951, APZ42_017808, APZ42_016877 -> Cyclic nucleotide metabolic process, and Cyclic-nucleotide phosphodiesterase activity
APZ42_014115, APZ42_033734, APZ42_019500, APZ42_010921, APZ42_028178, APZ42_014884, APZ42_014818, APZ42_012153, APZ42_011221, APZ42_011420, APZ42_005294, APZ42_032454, APZ42_032467, APZ42_031509, APZ42_030744, APZ42_030675, APZ42_028173, APZ42_028180, APZ42_028171, APZ42_027931, APZ42_027670, APZ42_027340, APZ42_026734, APZ42_026731, APZ42_026439, APZ42_026174, APZ42_025759, APZ42_025237, APZ42_025033, APZ42_024998, APZ42_024914, APZ42_023176, APZ42_022521, APZ42_022009, APZ42_021544, APZ42_021546, APZ42_021120, APZ42_021121, APZ42_020496, APZ42_019951, APZ42_017808, APZ42_016877 -> Cyclic nucleotide metabolic process, and Cyclic-nucleotide phosphodiesterase activity
APZ42_014115, APZ42_033734, APZ42_019500, APZ42_010921, APZ42_014884, APZ42_014818, APZ42_011221, APZ42_011420, APZ42_032454, APZ42_032467, APZ42_031509, APZ42_030744, APZ42_030675, APZ42_028180, APZ42_028171, APZ42_027670, APZ42_027340, APZ42_026731, APZ42_026439, APZ42_026174, APZ42_025759, APZ42_024998, APZ42_024914, APZ42_022521, APZ42_022009, APZ42_021544, APZ42_020496, APZ42_019951, APZ42_017808, APZ42_016877 -> Cyclic nucleotide metabolic process, and Cyclic-nucleotide phosphodiesterase activity
APZ42_033734, APZ42_010921, APZ42_014818, APZ42_011221, APZ42_011420, APZ42_032454, APZ42_032467, APZ42_030744, APZ42_030675, APZ42_025759, APZ42_024914, APZ42_020496, APZ42_019951 -> Cyclic-nucleotide phosphodiesterase activity, and Adenylate cyclase, N-terminal
APZ42_033734, APZ42_011221, APZ42_030675, APZ42_024914, APZ42_019951 -> 35-cyclic nucleotide phosphodiesterase, and Adenylate cyclase, N-terminal
APZ42_014818, APZ42_011420, APZ42_032454, APZ42_032467, APZ42_025759 -> Haem NO binding associated domain superfamily, and Regulation of cAMP-mediated signaling
APZ42_014115, APZ42_019500, APZ42_014884, APZ42_031509, APZ42_028180, APZ42_028171, APZ42_027670, APZ42_027340, APZ42_026731, APZ42_026439, APZ42_026174, APZ42_024998, APZ42_022521, APZ42_017808 -> Mixed, incl. Adenylyl- / guanylyl cyclase, catalytic domain, and Hexosaminidase D-like
APZ42_014115, APZ42_027340, APZ42_026439, APZ42_026174, APZ42_022521, APZ42_017808 -> Mixed, incl. Relaxin receptors, and Protein kinase
APZ42_019500, APZ42_014884, APZ42_031509, APZ42_028180, APZ42_027670, APZ42_026731, APZ42_024998 -> Hexosaminidase D-like, and cGMP biosynthetic process
APZ42_028178, APZ42_012153, APZ42_005294, APZ42_028173, APZ42_027931, APZ42_026734, APZ42_025237, APZ42_025033, APZ42_023176, APZ42_021546, APZ42_021120, APZ42_021121 -> Cyclic nucleotide-dependent protein kinase activity, and Nitric oxide mediated signal transduction
APZ42_012153, APZ42_027931, APZ42_025237, APZ42_025033, APZ42_021546 -> cGMP biosynthetic process, and cGMP-dependent protein kinase activity
APZ42_028173, APZ42_026734, APZ42_023176, APZ42_021120, APZ42_021121 -> Coiled-coil N-terminus of cGMP-dependent protein kinase, and Haem-NO-binding
APZ42_032873, APZ42_034125, APZ42_028526, APZ42_011807, APZ42_020987, APZ42_014411, APZ42_012377, APZ42_011684, APZ42_005690, APZ42_001748, APZ42_033336, APZ42_031577, APZ42_028077, APZ42_026636, APZ42_025863, APZ42_021547, APZ42_021539, APZ42_021308, APZ42_017742 -> GPER1 signaling, and cGMP-dependent kinase
APZ42_034125, APZ42_028526, APZ42_011807, APZ42_011684, APZ42_001748, APZ42_026636, APZ42_025863, APZ42_021539 -> Protein kinase A binding, and Protein kinase A signaling
APZ42_032873, APZ42_020987, APZ42_012377, APZ42_005690, APZ42_031577, APZ42_021308 -> GPER1 signaling, and cGMP-dependent kinase
APZ42_028577, APZ42_017814, APZ42_025764, APZ42_027204, APZ42_021112, APZ42_015847, APZ42_015026, APZ42_010960, APZ42_000152, APZ42_029072, APZ42_024079, APZ42_023510, APZ42_021705, APZ42_021476, APZ42_021149 -> Mixed, incl. HAUS complex, and Centriolar satellite
APZ42_028577, APZ42_017814, APZ42_025764, APZ42_027204, APZ42_015847, APZ42_015026, APZ42_010960, APZ42_000152, APZ42_029072, APZ42_023510 -> HAUS complex, and Centriolar satellite
APZ42_017814, APZ42_027204, APZ42_015847, APZ42_015026, APZ42_023510 -> HAUS complex
APZ42_015885, APZ42_029260, EOG090X0GIP, APZ42_031586, APZ42_034478, APZ42_026739, APZ42_029114, APZ42_013219, APZ42_019647, APZ42_014065, APZ42_032780, APZ42_016928, APZ42_020414, APZ42_015820, APZ42_030797, APZ42_019868, APZ42_014537, APZ42_013562, APZ42_033020, APZ42_028742, APZ42_013694, APZ42_018667, APZ42_012039, APZ42_017485, APZ42_015682, APZ42_013877, APZ42_013485, APZ42_011928, EOG090X0HBC, APZ42_011596, APZ42_011169, APZ42_011077, APZ42_002210, APZ42_000984, APZ42_033987, APZ42_033015, APZ42_029499, APZ42_029242, EOG090X0MTI, APZ42_028244, APZ42_028099, APZ42_027873, APZ42_027271, APZ42_027306, APZ42_026584, APZ42_024842, APZ42_024768, APZ42_023976, EOG090X0AQP, APZ42_022693, APZ42_022228, APZ42_021256, APZ42_018131, APZ42_016501, APZ42_016183 -> Retrograde transport at the Trans-Golgi-Network, and SNAP receptor activity
APZ42_015885, EOG090X0GIP, APZ42_026739, APZ42_029114, APZ42_019647, APZ42_014065, APZ42_032780, APZ42_016928, APZ42_015820, APZ42_019868, APZ42_014537, APZ42_033020, APZ42_028742, APZ42_013694, APZ42_018667, APZ42_017485, APZ42_013877, APZ42_013485, APZ42_011928, EOG090X0HBC, APZ42_011596, EOG090X0MTI, APZ42_028099, APZ42_027873, APZ42_027306, EOG090X0AQP, APZ42_022228, APZ42_021256, APZ42_018131, APZ42_016501, APZ42_016183 -> SNARE complex, and Dsl1/NZR complex
APZ42_015885, EOG090X0GIP, APZ42_029114, APZ42_014065, APZ42_032780, APZ42_016928, APZ42_019868, APZ42_014537, APZ42_033020, APZ42_028742, APZ42_013694, APZ42_018667, APZ42_011928, EOG090X0HBC, APZ42_027306, EOG090X0AQP, APZ42_022228, APZ42_016501, APZ42_016183 -> SNARE complex
APZ42_029114, APZ42_014065, APZ42_016928, APZ42_019868, APZ42_014537, APZ42_027306, EOG090X0AQP, APZ42_016501 -> SNARE, and Regulated-SNARE-like domain
APZ42_015885, EOG090X0GIP, APZ42_032780, APZ42_033020, APZ42_028742, APZ42_018667, EOG090X0HBC, APZ42_022228 -> Mixed, incl. SNARE complex disassembly, and Snare region anchored in the vesicle membrane C-terminus
APZ42_026739, APZ42_015820, APZ42_017485, APZ42_013877, APZ42_027873 -> Dsl1/NZR complex, and RZZ complex
